# O-Antigen nucleotide sugar biosynthesis - Okeanomitos corallinicola
KEGG pathway ocf00541
Organism: Okeanomitos corallinicola (Prokaryotes > Bacteria > Cyanobacteriota > Okeanomitos)
The steps and any description are KEGG's general ones. This genome's genes are matched to them by orthology.
Only part of this genome's gene assignments is listed here.
Class: Metabolism > Glycan biosynthesis and metabolism

[dTDP-L-Rha biosynthesis, Glc-1P => dTDP-L-Rha (module M00793, complete in this genome)]
(1) D-Glucose 1-phosphate => dTDP-glucose. dTTP + D-Glucose 1-phosphate <=> Diphosphate + dTDP-glucose (R02328, EC 2.7.7.24). Catalysed by glucose-1-phosphate thymidylyltransferase: rfbA (WJM97_00955).
(2) dTDP-glucose => dTDP-4-oxo-6-deoxy-D-glucose. dTDP-glucose <=> dTDP-4-oxo-6-deoxy-D-glucose + H2O (R06513, EC 4.2.1.46). Catalysed by dTDP-glucose 4,6-dehydratase: rfbB (WJM97_00950).
(3) dTDP-4-oxo-6-deoxy-D-glucose <=> dTDP-4-dehydro-beta-L-rhamnose (R06514, EC 5.1.3.13). Catalysed by dTDP-4-dehydrorhamnose 3,5-epimerase: rfbC (WJM97_00960), rfbC (WJM97_06640).
(4) dTDP-4-dehydro-beta-L-rhamnose => dTDP-L-rhamnose. dTDP-L-rhamnose + NADP+ <=> dTDP-4-dehydro-beta-L-rhamnose + NADPH + H+ (R02777, EC 1.1.1.133). Catalysed by dTDP-4-dehydrorhamnose reductase: rfbD (WJM97_00965).

[Further reactions]
  D-Glucose 1-phosphate <=> CDP-glucose. CTP + D-Glucose 1-phosphate <=> Diphosphate + CDP-glucose (R00956, EC 2.7.7.33). Catalysed by glucose-1-phosphate cytidylyltransferase: rfbF (WJM97_06660).
  UDP-N-acetyl-alpha-D-glucosamine <=> UDP-N-acetyl-D-mannosamine (R00420, EC 5.1.3.14). Catalysed by UDP-N-acetylglucosamine 2-epimerase (non-hydrolysing): wecB (WJM97_04790).
  N-Acetyl-alpha-D-glucosamine 1-phosphate => UDP-N-acetyl-alpha-D-glucosamine. UTP + N-Acetyl-alpha-D-glucosamine 1-phosphate <=> Diphosphate + UDP-N-acetyl-alpha-D-glucosamine (R00416, EC 2.7.7.23). Catalysed by bifunctional UDP-N-acetylglucosamine pyrophosphorylase / glucosamine-1-phosphate N-acetyltransferase: glmU (WJM97_01485).

[Modules complete in this genome]
  dTDP-L-Rha biosynthesis, Glc-1P => dTDP-L-Rha (M00793)
